Exchange and demand reactions in Chitinophaga sancti DSM 784
Subsystem of EMBL GEMs Chitinophaga sancti DSM 784, a genome-scale metabolic model of Chitinophaga sancti DSM 784. It holds 162 reactions.

Boundary reactions, extracellular space, both ways: D-Glucose; H2O; 1,4-alpha-D-glucan; H+; 2-Phosphoglycolate; L-Leucine; 3 Hydroxyphenylacetic acid; 4-Hydroxybenzaldehyde; Chloride; 5-Dehydro-D-gluconate; 5-Methylthio-D-ribose; Dextrin; L-Arabinose; Alpha-L-Arabinan (3 subunits); Acetaldehyde; Acetate; Phosphate; Adenosine; Ammonium; 2-Oxoglutarate; L-Malate; D-Alanyl-D-alanine; L-Asparagine; L-Cysteine; D-Alanine; L-Glutamine; L-Arginine; Cys-Gly; Maltose; Amylose (n=300 repeat units, alpha-1,4-glc); D Arabinose; Fe3+; L-Lysine; Ornithine; L-Aspartate; L-Phenylalanine; Arsenite; Arsenate; Potassium; L-Proline; Cellobiose; Methanol; Butyrate (n-C4:0); Benzaldehyde; Benzoate; Calcium; Choline sulfate; Magnesium; Mn2+; Co2+; Zinc; Succinate; Formate; Oxalate; CO2; Cu2+; Cu+; O2; L-Glutamate; Cytidine; Deoxyadenosine; Deoxycytidine; Dihydroxyacetone; Deoxyribose; Deoxyuridine; Phosphoethanolamine KDO(2)-lipid (A); D-Galacturonate; Ethanolamine; Ethanol; H2; Fe2+; Enterochelin; Fe-enterobactin; L-Fucose; Fumarate; D-Glucose 1-phosphate; Alpha-D-Galactose 1-phosphate; D-Galactose; Galactomannan(n=4 repeat units mannose, alpha-1,4 man); Galactomannan (n=600 repeat units mannose, alpha-1,4 man); Galactomannan(n=6 repeat units mannose, alpha-1,4 man); Galactitol; Reduced glutathione; D-Gluconate; D Gluconate; D-Glucuronate; Beta-1,3/1,4-glucan (Barley, n=6, Glc beta1->3,4 Glc); Beta-1,3/1,4-glucan (Barley, n=4, Glc beta1->3,4 Glc); D-Glyceraldehyde; Glycine betaine; Glycolate; Glycogen (n=1500 repeat units) (glc alpha 1,4/6 glc); Glycerol; 4-Amino-4-deoxy-L-arabinose modified core oligosaccharide lipid A (G. metallireducens, variant 2); Oxidized glutathione; Hydrogen peroxide; Guanine; Hydrogen sulfide; Protoheme; 4-Hydroxyphenylacetate; Hypoxanthine; Taurine; L-Idonate; L-Isoleucine; Myo-Inositol; KDO(2)-lipid IV(A); Alpha L Arabinan; Lactose; Laminaribiose; Laminarin (n=30 repeat units, beta -1,3 glc); L-Lyxose; Mannotetraose; Two linked disacharide pentapeptide murein units (uncrosslinked, middle of chain); Two disacharide linked murein units, pentapeptide crosslinked tetrapeptide (A2pm->D-ala) (middle of chain); Two disacharide linked murein units, pentapeptide corsslinked tripeptide (A2pm->A2pm) (middle of chain); Three linked disacharide pentapeptide murein units (uncrosslinked, middle of chain); Three disacharide linked murein units (pentapeptide crosslinked tetrapeptide (A2pm->D-ala) tetrapeptide corsslinked tetrapeptide (A2pm->D-ala)) (middle of chain); Molybdate; Undecaprenyl-diphospho-N-acetylmuramoyl-(N-acetylglucosamine)-L-ala-D-glu-meso-2,6-diaminopimeloyl-D-ala-D-ala; Undecaprenyl diphosphate; Nitrous oxide; NMN; Nitrite; N Ribosylnicotinamide C11H15N2O5; Nitrate; Nitric oxide; Uridine; Undecaprenyl diphosphate galactose-rhamnose-mannose-abequose-acetyl; Phenylacetic acid; Phthiocerol dimycocerosate A (Mtb); (R)-Pantothenate; Propionate (n-C3:0); Putrescine; Pyruvate; Sulfate; L-Valine; Raffinose; Ribitol; Spermidine; Urea; L-Rhamnose; Salmochelin-S4-Fe-III; Salmochelin-S4; Shikimate; Sulfur; Thiamin; Thymidine; Toluene; Trehalose; Undecaprenyl phosphate.
Boundary reactions, extracellular space, both ways: Xanthosine; Xylan (12 backbone units, 3 glcur side chain); Xylan (4 backbone units, 1 glcur side chain); Xylan (8 backbone units, 2 glcur side chain); Xylotriose; D-Xylose; Xylobiose.
Boundary reactions, cytosol, leaves the system: P-Cresol; 5'-deoxyribose; Lipoate (protein bound); Molybdate; Siroheme.